A KEGG organism pathway
Organism: Chitinirhabdus sediminis (Prokaryotes > Bacteria > Betaproteobacteria > Chitinirhabdus)
Genes are placed on KEGG's reference pathway by orthology. The organism may not use every step.

Reactions
* (R)-2-Methylmalate <=> 2-Methylmaleate. (R)-2-Methylmalate <=> 2-Methylmaleate + H2O (R03896, EC 4.2.1.35). Catalysed by 3-isopropylmalate/(R)-2-methylmalate dehydratase large subunit: leuC (ACTSKR_08835).
* 2-Methylmaleate <=> D-erythro-3-Methylmalate. 2-Methylmaleate + H2O <=> D-erythro-3-Methylmalate (R03898, EC 4.2.1.35). Catalysed by 3-isopropylmalate/(R)-2-methylmalate dehydratase large subunit: leuC.
* D-erythro-3-Methylmalate <=> 2-Oxobutanoate. 2-Oxobutanoate + CO2 + NADH + H+ <=> D-erythro-3-Methylmalate + NAD+ (R00994, EC 1.1.1.85). Catalysed by 3-isopropylmalate dehydrogenase: leuB (ACTSKR_08855).
* Pyruvate => (S)-2-Acetolactate. (S)-2-Acetolactate + CO2 <=> 2 Pyruvate (R00226, EC 2.2.1.6). Catalysed by acetolactate synthase I/III small subunit: ilvN (ACTSKR_03205).
* Itaconate <=> Itaconyl-CoA. ATP + Itaconate + CoA <=> ADP + Orthophosphate + Itaconyl-CoA (R02404, EC 6.2.1.5). Catalysed by succinyl-CoA synthetase alpha subunit: sucD (ACTSKR_09045); succinyl-CoA synthetase beta subunit: sucC (ACTSKR_09040).

Compounds on the reference map, across all species
Pyruvate; Acetyl-CoA; L-Glutamate; 2-Oxoglutarate; Acetate; Glyoxylate; Propanoyl-CoA; 2-Oxobutanoate; cis-Aconitate; Itaconate; Itaconyl-CoA; 4-Methylene-L-glutamate; (R)-Acetoin; (3S)-Citramalyl-CoA; 4-Methylene-L-glutamine; Mesaconate; 2-Methylmaleate; trans-Aconitate; (R)-2-Methylmalate; (S)-2-Methylmalate; 2-Hydroxyglutarate; Propanoyl phosphate; L-threo-3-Methylaspartate; (S)-2-Acetolactate; L-erythro-3-Methylmalyl-CoA; 2-Methylfumaryl-CoA; L-threo-3-Methylmalate; Methyloxaloacetate; D-threo-3-Methylmalate; D-erythro-3-Methylmalate; Parapyruvate; 4-Hydroxy-4-methylglutamate; 4-Methylene-2-oxoglutarate; 4-Methyl-L-glutamate; 2-Hydroxyparaconate

This pathway is C5-Branched dibasic acid metabolism - Chitinirhabdus sediminis.
KEGG pathway cses00660
Class: Metabolism > Carbohydrate metabolism

Related pathways
* Glycolysis / Gluconeogenesis; Citrate cycle (TCA cycle); Alanine, aspartate and glutamate metabolism; Valine, leucine and isoleucine biosynthesis; Pyruvate metabolism; Propanoate metabolism; Nicotinate and nicotinamide metabolism
